Pathway: Lipoic acid metabolism - Theileria orientalis
KEGG pathway tot00785
Organism: Theileria orientalis (Eukaryotes > Protists > Alveolates > Apicomplexans)
Genes are placed on KEGG's reference pathway by orthology. The organism may not use every step.
Class: Metabolism > Metabolism of cofactors and vitamins

Reactions
- Octanoyl-[acp] => [Lipoyl-carrier protein E2]-N6-octanoyl-L-lysine. Octanoyl-[acp] + Lipoyl-carrier protein E2 <=> [Lipoyl-carrier protein E2]-N6-octanoyl-L-lysine + Acyl-carrier protein (R12427, EC 2.3.1.181). Catalysed by lipoyl-AMP:Nepsilon-lysine lipoyltransferase / lipoyl(octanoyl) transferase: TOT_030000773.
- Enzyme N6-(dihydrolipoyl)lysine <=> Enzyme N6-(lipoyl)lysine. Enzyme N6-(dihydrolipoyl)lysine + NAD+ <=> Enzyme N6-(lipoyl)lysine + NADH + H+ (R07618, EC 1.8.1.4). Catalysed by dihydrolipoyl dehydrogenase: TOT_030000617.
- Dihydrolipoylprotein <=> Lipoylprotein. Dihydrolipoylprotein + NAD+ <=> Lipoylprotein + NADH + H+ (R03815, EC 1.8.1.4). Catalysed by dihydrolipoyl dehydrogenase: TOT_030000617.
- Links Enzyme N6-(dihydrolipoyl)lysine + 2-Methylpropanoyl-CoA and [Dihydrolipoyllysine-residue (2-methylpropanoyl)transferase] S-(2-methylpropanoyl)dihydrolipoyllysine. 2-Methylpropanoyl-CoA + Enzyme N6-(dihydrolipoyl)lysine <=> CoA + [Dihydrolipoyllysine-residue (2-methylpropanoyl)transferase] S-(2-methylpropanoyl)dihydrolipoyllysine (R02662, EC 2.3.1.168). Catalysed by 2-oxoisovalerate dehydrogenase E2 component (dihydrolipoyl transacylase): TOT_040000458.
- Links Enzyme N6-(dihydrolipoyl)lysine + (S)-2-Methylbutanoyl-CoA and [Dihydrolipoyllysine-residue (2-methylpropanoyl)transferase] S-(2-methylbutanoyl)dihydrolipoyllysine. (S)-2-Methylbutanoyl-CoA + Enzyme N6-(dihydrolipoyl)lysine <=> CoA + [Dihydrolipoyllysine-residue (2-methylpropanoyl)transferase] S-(2-methylbutanoyl)dihydrolipoyllysine (R03174, EC 2.3.1.168). Catalysed by 2-oxoisovalerate dehydrogenase E2 component (dihydrolipoyl transacylase): TOT_040000458.
- Links Enzyme N6-(dihydrolipoyl)lysine + 3-Methylbutanoyl-CoA and [Dihydrolipoyllysine-residue (2-methylpropanoyl)transferase] S-(3-methylbutanoyl)dihydrolipoyllysine. 3-Methylbutanoyl-CoA + Enzyme N6-(dihydrolipoyl)lysine <=> CoA + [Dihydrolipoyllysine-residue (2-methylpropanoyl)transferase] S-(3-methylbutanoyl)dihydrolipoyllysine (R04097, EC 2.3.1.168). Catalysed by 2-oxoisovalerate dehydrogenase E2 component (dihydrolipoyl transacylase): TOT_040000458.
- 2-Oxoglutarate + Thiamin diphosphate => 3-Carboxy-1-hydroxypropyl-ThPP. 2-Oxoglutarate + Thiamin diphosphate <=> 3-Carboxy-1-hydroxypropyl-ThPP + CO2 (R00621, EC 1.2.4.2). Catalysed by 2-oxoglutarate dehydrogenase E1 component: TOT_030000747.
- 3-Carboxy-1-hydroxypropyl-ThPP + Enzyme N6-(lipoyl)lysine <=> [Dihydrolipoyllysine-residue succinyltransferase] S-succinyldihydrolipoyllysine + Thiamin diphosphate (R03316, EC 1.2.4.2). Catalysed by 2-oxoglutarate dehydrogenase E1 component: TOT_030000747.
- Links Thiamin diphosphate + 3-Methyl-2-oxobutanoic acid and 2-Methyl-1-hydroxypropyl-ThPP. 3-Methyl-2-oxobutanoic acid + Thiamin diphosphate <=> 2-Methyl-1-hydroxypropyl-ThPP + CO2 (R07599, EC 1.2.4.4). Catalysed by 2-oxoisovalerate dehydrogenase E1 component subunit alpha: TOT_040000205; 2-oxoisovalerate dehydrogenase E1 component subunit beta: TOT_010001324.
- Links 2-Methyl-1-hydroxypropyl-ThPP + Enzyme N6-(lipoyl)lysine and Thiamin diphosphate + [Dihydrolipoyllysine-residue (2-methylpropanoyl)transferase] S-(2-methylpropanoyl)dihydrolipoyllysine. 2-Methyl-1-hydroxypropyl-ThPP + Enzyme N6-(lipoyl)lysine <=> [Dihydrolipoyllysine-residue (2-methylpropanoyl)transferase] S-(2-methylpropanoyl)dihydrolipoyllysine + Thiamin diphosphate (R07600, EC 1.2.4.4). Catalysed by 2-oxoisovalerate dehydrogenase E1 component subunit alpha: TOT_040000205; 2-oxoisovalerate dehydrogenase E1 component subunit beta: TOT_010001324.
- Links Thiamin diphosphate + 4-Methyl-2-oxopentanoate and 3-Methyl-1-hydroxybutyl-ThPP. 4-Methyl-2-oxopentanoate + Thiamin diphosphate <=> 3-Methyl-1-hydroxybutyl-ThPP + CO2 (R07601, EC 1.2.4.4). Catalysed by 2-oxoisovalerate dehydrogenase E1 component subunit alpha: TOT_040000205; 2-oxoisovalerate dehydrogenase E1 component subunit beta: TOT_010001324.
- Links 3-Methyl-1-hydroxybutyl-ThPP + Enzyme N6-(lipoyl)lysine and Thiamin diphosphate + [Dihydrolipoyllysine-residue (2-methylpropanoyl)transferase] S-(3-methylbutanoyl)dihydrolipoyllysine. 3-Methyl-1-hydroxybutyl-ThPP + Enzyme N6-(lipoyl)lysine <=> [Dihydrolipoyllysine-residue (2-methylpropanoyl)transferase] S-(3-methylbutanoyl)dihydrolipoyllysine + Thiamin diphosphate (R07602, EC 1.2.4.4). Catalysed by 2-oxoisovalerate dehydrogenase E1 component subunit alpha: TOT_040000205; 2-oxoisovalerate dehydrogenase E1 component subunit beta: TOT_010001324.
- Links Thiamin diphosphate + (S)-3-Methyl-2-oxopentanoic acid and 2-Methyl-1-hydroxybutyl-ThPP. (S)-3-Methyl-2-oxopentanoic acid + Thiamin diphosphate <=> 2-Methyl-1-hydroxybutyl-ThPP + CO2 (R07603, EC 1.2.4.4). Catalysed by 2-oxoisovalerate dehydrogenase E1 component subunit alpha: TOT_040000205; 2-oxoisovalerate dehydrogenase E1 component subunit beta: TOT_010001324.
- Links 2-Methyl-1-hydroxybutyl-ThPP + Enzyme N6-(lipoyl)lysine and Thiamin diphosphate + [Dihydrolipoyllysine-residue (2-methylpropanoyl)transferase] S-(2-methylbutanoyl)dihydrolipoyllysine. 2-Methyl-1-hydroxybutyl-ThPP + Enzyme N6-(lipoyl)lysine <=> [Dihydrolipoyllysine-residue (2-methylpropanoyl)transferase] S-(2-methylbutanoyl)dihydrolipoyllysine + Thiamin diphosphate (R07604, EC 1.2.4.4). Catalysed by 2-oxoisovalerate dehydrogenase E1 component subunit alpha: TOT_040000205; 2-oxoisovalerate dehydrogenase E1 component subunit beta: TOT_010001324.
- [Dihydrolipoyllysine-residue succinyltransferase] S-glutaryldihydrolipoyllysine => Enzyme N6-(dihydrolipoyl)lysine + Glutaryl-CoA. Glutaryl-CoA + Enzyme N6-(dihydrolipoyl)lysine <=> CoA + [Dihydrolipoyllysine-residue succinyltransferase] S-glutaryldihydrolipoyllysine (R02571, EC 2.3.1.61). Catalysed by 2-oxoglutarate dehydrogenase E2 component (dihydrolipoamide succinyltransferase): TOT_010000241.
- [Dihydrolipoyllysine-residue succinyltransferase] S-succinyldihydrolipoyllysine => Succinyl-CoA + Enzyme N6-(dihydrolipoyl)lysine. Succinyl-CoA + Enzyme N6-(dihydrolipoyl)lysine <=> CoA + [Dihydrolipoyllysine-residue succinyltransferase] S-succinyldihydrolipoyllysine (R02570, EC 2.3.1.61). Catalysed by 2-oxoglutarate dehydrogenase E2 component (dihydrolipoamide succinyltransferase): TOT_010000241.
- (R)-Lipoate => Lipoyl-AMP. ATP + (R)-Lipoate <=> Diphosphate + Lipoyl-AMP (R07770, EC 6.3.1.20). Catalysed by lipoate---protein ligase: TOT_010001363.
- Octanoic acid => [Lipoyl-carrier protein E2]-N6-octanoyl-L-lysine. ATP + Octanoic acid + Lipoyl-carrier protein E2 <=> [Lipoyl-carrier protein E2]-N6-octanoyl-L-lysine + AMP + Diphosphate (R12429, EC 6.3.1.20). Catalysed by lipoate---protein ligase: TOT_010001363.
- (R)-Lipoate => Lipoylprotein. ATP + (R)-Lipoate + Glycine cleavage system H <=> Lipoylprotein + AMP + Diphosphate (R12433, EC 6.3.1.20). Catalysed by lipoate---protein ligase: TOT_010001363.
- Dihydrolipoate => Dihydrolipoyl-AMP. ATP + Dihydrolipoate <=> Dihydrolipoyl-AMP + Diphosphate (R12434). Catalysed by lipoate---protein ligase: TOT_010001363.
- Dihydrolipoyl-AMP => Enzyme N6-(lipoyl)lysine. Dihydrolipoyl-AMP + Lipoyl-carrier protein E2 <=> Enzyme N6-(lipoyl)lysine + AMP + 2 H+ (R12435). Catalysed by lipoyl-AMP:Nepsilon-lysine lipoyltransferase / lipoyl(octanoyl) transferase: TOT_030000773.
- (R)-Lipoate => Enzyme N6-(lipoyl)lysine. ATP + (R)-Lipoate + Lipoyl-carrier protein E2 <=> Enzyme N6-(lipoyl)lysine + AMP + Diphosphate (R12449, EC 6.3.1.20). Catalysed by lipoate---protein ligase: TOT_010001363.
